MapMan bin: Cell cycle organisation > mitosis and meiosis > sister chromatid separation > cohesin regulator complex
Species: Pisum sativum
Database: MapMan bin assignment (PLAZA 5.0)
Identifier: 13.3.4.1
Parent bin: Cell cycle organisation > mitosis and meiosis > sister chromatid separation
Child terms with annotated genes: Cell cycle organisation > mitosis and meiosis > sister chromatid separation > cohesin regulator complex > component SMC1/TTN8 (1); Cell cycle organisation > mitosis and meiosis > sister chromatid separation > cohesin regulator complex > component SMC3/TTN7 (1); Cell cycle organisation > mitosis and meiosis > sister chromatid separation > cohesin regulator complex > mitotic-specific Kleisin-type component SCC1 (4); Cell cycle organisation > mitosis and meiosis > sister chromatid separation > cohesin regulator complex > meiotic-specific Kleisin-type component SYN1 (1); Cell cycle organisation > mitosis and meiosis > sister chromatid separation > cohesin regulator complex > component SCC3 (1)

Cell cycle organisation > mitosis and meiosis > sister chromatid separation > cohesin regulator complex > component SMC1/TTN8 (1):
- Psat6g041920

Cell cycle organisation > mitosis and meiosis > sister chromatid separation > cohesin regulator complex > component SMC3/TTN7 (1):
- Psat2g023680

Cell cycle organisation > mitosis and meiosis > sister chromatid separation > cohesin regulator complex > mitotic-specific Kleisin-type component SCC1 (4):
Psat1g000360, Psat3g101880, Psat2g030120, Psat3g172880

Cell cycle organisation > mitosis and meiosis > sister chromatid separation > cohesin regulator complex > meiotic-specific Kleisin-type component SYN1 (1):
- Psat2g030120

Cell cycle organisation > mitosis and meiosis > sister chromatid separation > cohesin regulator complex > component SCC3 (1):
- Psat3g025520
